Organism: Triticum turgidum
Source: MapMan bin assignment (PLAZA 5.0)

Genes assigned to this bin (11):
TRITD6Av1G154560, TRITD3Bv1G277300, TRITD5Av1G204810, TRITD5Bv1G088710, TRITD1Bv1G117760, TRITD5Bv1G200750, TRITD7Bv1G183760, TRITD6Bv1G140470, TRITD7Av1G235350, TRITD3Av1G281830, TRITD5Av1G106080

MapMan bin: Cell wall organisation > cutin and suberin > cuticular lipid formation > alkane-forming pathway > CER1-CER3 alkane-forming complex > electron supply module > electron shuttle hemoprotein (Cyt-b5)
Identifier: 21.9.1.7.1.3.2
Parent bin: Cell wall organisation > cutin and suberin > cuticular lipid formation > alkane-forming pathway > CER1-CER3 alkane-forming complex > electron supply module
